MapMan bin: RNA processing > organelle machinery > plastidial mRNA stabilisation > ribonucleoprotein (CP33b)
Species: Lactuca sativa
Database: MapMan bin assignment (PLAZA 5.0)
Identifier: 16.11.2.4
Parent bin: RNA processing > organelle machinery > plastidial mRNA stabilisation

Genes assigned to this bin (2):
- Lsat_1_v5_gn_6_4121
- Lsat_1_v5_gn_3_18460
